Phosphatidylglycerol biosynthesis in Colletotrichum sidae

Class: Phospholipid metabolism. Proteins placed by automatic annotation (unreviewed entries).

Sub-pathway: phosphatidylglycerol from CDP-diacylglycerol
Step 1 of 2: CDP-diacylglycerol--glycerol-3-phosphate 1-phosphatidyltransferase (EC 2.7.8.5). Genes: PGS1 (C8034_v006762, A0A4R8TT17)
  a CDP-1,2-diacyl-sn-glycerol + sn-glycerol 3-phosphate = a 1,2-diacyl-sn-glycero-3-phospho-(1'-sn-glycero-3'-phosphate) + CMP + H(+) [RHEA:12593]
